D-alanine biosynthesis in Actinomadura geliboluensis

Class: Amino-acid biosynthesis. Proteins placed by automatic annotation (unreviewed entries).

Sub-pathway: D-alanine from L-alanine
Step 1 of 1: alanine racemase (EC 5.1.1.1). Genes: alr (ETD96_38380, A0A5S4G531), alr (ETD96_41720, A0A5S4GIT1)
  L-alanine = D-alanine [RHEA:20249]
